Cobalamin transport and metabolism - Mangrovivirga cuniculi
KEGG pathway fpf04980
Organism: Mangrovivirga cuniculi (Prokaryotes > Bacteria > Bacteroidota > Mangrovivirga)
Derived from the reference map by orthology, which does not show that the pathway is active here.
Class: Organismal Systems > Digestive system

[Interactions and regulation (reference wiring, genes placed by orthology)]
- DCC35_18085 [MMAB] activates Cob(II)alamin by binding.
- Cobamide coenzyme activates DCC35_04025 [MUT]/DCC35_04030 [MUT].
- Cobamide coenzyme binds DCC35_04000 [MMAA].
- DCC35_04000 [MMAA] binds DCC35_04025 [MUT]/DCC35_04030 [MUT].

[Genes]
- DCC35_18085: cob(I)yrinic acid a,c-diamide adenosyltransferase [K00798; EC 2.5.1.17]
- DCC35_04000: methylmalonyl Co-A mutase-associated GTPase MeaB [K07588; EC 3.6.5.-]
- DCC35_04025: methylmalonyl-CoA mutase [K01847; EC 5.4.99.2]
- DCC35_04030: hypothetical protein [K01847; EC 5.4.99.2]
- DCC35_09005: 5-methyltetrahydrofolate--homocysteine methyltransferase [K00548; EC 2.1.1.13]
- DCC35_09010: methionine synthase [K00548; EC 2.1.1.13]
